Xylene degradation - Bacillus siamensis
KEGG pathway bsia00622
Organism: Bacillus siamensis (Prokaryotes > Bacteria > Bacilli > Bacillus)
Derived from the reference map by orthology, which does not show that the pathway is active here.
Class: Metabolism > Xenobiotics biodegradation and metabolism

Reactions:
* 4-Methylcatechol => 2-Hydroxy-5-methyl-cis,cis-muconic semialdehyde. 4-Methylcatechol + Oxygen <=> 2-Hydroxy-5-methyl-cis,cis-muconic semialdehyde (R05295, EC 1.13.11.2). Catalysed by catechol 2,3-dioxygenase: CWD84_17865.
* 2-Hydroxy-5-methyl-cis,cis-muconate <=> 2-Oxo-5-methyl-cis-muconate (R05389, EC 5.3.2.6). Catalysed by 4-oxalocrotonate tautomerase: CWD84_01795.
* 2,3-Dihydroxytoluene => 2-Hydroxy-6-keto-2,4-heptadienoate. 2,3-Dihydroxytoluene + Oxygen <=> 2-Hydroxy-6-keto-2,4-heptadienoate (R04089, EC 1.13.11.2). Catalysed by catechol 2,3-dioxygenase: CWD84_17865.

Compounds on the reference map, across all species:
Pyruvate; Acetyl-CoA; Acetaldehyde; Propanoyl-CoA; Propanal; 2-Hydroxy-2,4-pentadienoate; Toluate; 2,3-Dihydroxytoluene; 4-Hydroxy-2-oxopentanoate; 2-Hydroxy-6-keto-2,4-heptadienoate; p-Cymene; p-Cumic alcohol; 4-Isopropylbenzaldehyde; p-Cumate; cis-2,3-Dihydroxy-2,3-dihydro-p-cumate; 2,3-Dihydroxy-p-cumate; 2-Hydroxy-3-carboxy-6-oxo-7-methylocta-2,4-dienoate; 2-Hydroxy-6-oxo-7-methylocta-2,4-dienoate; 1,6-Dihydroxy-5-methylcyclohexa-2,4-dienecarboxylate; cis-1,2-Dihydroxy-4-methylcyclohexa-3,5-diene-1-carboxylate; 4-Methylcatechol; 1,2-Dihydroxy-6-methylcyclohexa-3,5-dienecarboxylate; p-Xylene; 4-Methylbenzyl alcohol; p-Tolualdehyde; 2-Hydroxy-5-methyl-cis,cis-muconic semialdehyde; 4-Hydroxy-2-oxohexanoic acid; m-Xylene; 3-Methylbenzaldehyde; m-Methylbenzoate; o-Xylene; 2-Methylbenzyl alcohol; 2-Methylbenzaldehyde; o-Toluate; 3-Methylbenzyl alcohol; 2-Hydroxy-5-methyl-cis,cis-muconate; 2-Oxo-5-methyl-cis-muconate; 2-Hydroxy-cis-hex-2,4-dienoate

Related pathways:
* Glycolysis / Gluconeogenesis; Citrate cycle (TCA cycle); Propanoate metabolism
